A KEGG organism pathway
Organism: Dictyostelium purpureum (cellular slime mold) (Eukaryotes > Protists > Amoebozoa > Dictyostelia)
Projected from a reference pathway through KEGG orthologs, so not all of it need apply to this organism.

Interactions and regulation (reference wiring, genes placed by orthology):
* Key: -> activation, -| inhibition, => induced expression, =| repressed expression, --- binding, -+- dissociation, ..> indirect effect, -/- lost interaction, ... state change.
* DICPUDRAFT_27977 [DOCK1] -> racJ group (racJ, racW, rac1B, racB, racH, racL, racC, racG, racP, rac1A, racD, racE)
* DICPUDRAFT_36620 [PXN]/DICPUDRAFT_91310 [PXN] -> DICPUDRAFT_46519 [ACTB_G1] group (DICPUDRAFT_46519 [ACTB_G1], DICPUDRAFT_48914 [ACTB_G1], DICPUDRAFT_54009 [ACTB_G1], DICPUDRAFT_72359 [ACTB_G1], DICPUDRAFT_72679 [ACTB_G1], DICPUDRAFT_73240 [ACTB_G1], DICPUDRAFT_73394 [ACTB_G1], DICPUDRAFT_74418 [ACTB_G1], DICPUDRAFT_74419 [ACTB_G1], DICPUDRAFT_90232 [ACTB_G1], DICPUDRAFT_91068 [ACTB_G1], DICPUDRAFT_91170 [ACTB_G1], DICPUDRAFT_91392 [ACTB_G1], DICPUDRAFT_91566 [ACTB_G1], DICPUDRAFT_92254 [ACTB_G1], DICPUDRAFT_92405 [ACTB_G1], DICPUDRAFT_92793 [ACTB_G1], DICPUDRAFT_92832 [ACTB_G1])
* DICPUDRAFT_87126 [WASL] -> DICPUDRAFT_46175 [ACTR2] group (DICPUDRAFT_46175 [ACTR2], DICPUDRAFT_50380 [ACTR3], DICPUDRAFT_59079 [ARPC5], DICPUDRAFT_85721 [ARPC4], DICPUDRAFT_58101 [ARPC3], DICPUDRAFT_95056 [ARPC1A_B], DICPUDRAFT_159207 [ARPC2])
* DICPUDRAFT_46175 [ACTR2] group -> DICPUDRAFT_46519 [ACTB_G1] group
* racT/racU -> DICPUDRAFT_46519 [ACTB_G1] group
* DICPUDRAFT_49816 [VCL] -> DICPUDRAFT_46519 [ACTB_G1] group

Genes:
* DICPUDRAFT_149892: hypothetical protein [K00922; EC 2.7.1.153]
* DICPUDRAFT_35373: hypothetical protein [K00922; EC 2.7.1.153]
* DICPUDRAFT_38568: hypothetical protein [K00922; EC 2.7.1.153]
* DICPUDRAFT_52203: hypothetical protein [K00922; EC 2.7.1.153]
* DICPUDRAFT_58194: hypothetical protein [K00922; EC 2.7.1.153]
* racJ (DICPUDRAFT_147341): hypothetical protein [K04392]
* racW (DICPUDRAFT_158834): hypothetical protein [K04392]
* rac1B (DICPUDRAFT_168754): rac1B, RHO family GTPase [K04392]
* racB (DICPUDRAFT_168757): racB, RHO family GTPase [K04392]
* racH (DICPUDRAFT_41217): hypothetical protein [K04392]
* racL (DICPUDRAFT_52376): hypothetical protein [K04392]
* racC (DICPUDRAFT_55703): hypothetical protein [K04392]
* racG (DICPUDRAFT_75463): hypothetical protein [K04392]
* racP (DICPUDRAFT_89172): hypothetical protein [K04392]
* rac1A (DICPUDRAFT_92985): hypothetical protein [K04392]
* racD (DICPUDRAFT_93635): racD, RHO family GTPase [K04392]
* racE (DICPUDRAFT_98135): hypothetical protein [K04392]
* racT (DICPUDRAFT_149292): hypothetical protein [K04513]
* racU (DICPUDRAFT_81474): hypothetical protein [K04513]
* DICPUDRAFT_45258: hypothetical protein [K04646]
* DICPUDRAFT_46519: hypothetical protein [K05692]
* DICPUDRAFT_48914: hypothetical protein [K05692]
* DICPUDRAFT_54009: hypothetical protein [K05692]
* DICPUDRAFT_72359: hypothetical protein [K05692]
* DICPUDRAFT_72679: hypothetical protein [K05692]
* DICPUDRAFT_73240: hypothetical protein [K05692]
* DICPUDRAFT_73394: hypothetical protein [K05692]
* DICPUDRAFT_74418: hypothetical protein [K05692]
* DICPUDRAFT_74419: hypothetical protein [K05692]
* DICPUDRAFT_90232: hypothetical protein [K05692]
* DICPUDRAFT_91068: hypothetical protein [K05692]
* DICPUDRAFT_91170: hypothetical protein [K05692]
* DICPUDRAFT_91392: hypothetical protein [K05692]
* DICPUDRAFT_91566: hypothetical protein [K05692]
* DICPUDRAFT_92254: hypothetical protein [K05692]
* DICPUDRAFT_92405: hypothetical protein [K05692]
* DICPUDRAFT_92793: hypothetical protein [K05692]
* DICPUDRAFT_92832: hypothetical protein [K05692]
* DICPUDRAFT_49816: hypothetical protein [K05700]
* DICPUDRAFT_59079: p16-arc [K05754]
* DICPUDRAFT_85721: p20-arc [K05755]
* DICPUDRAFT_58101: hypothetical protein [K05756]
* DICPUDRAFT_95056: hypothetical protein [K05757]
* DICPUDRAFT_159207: hypothetical protein [K05758]
* DICPUDRAFT_36620: hypothetical protein [K05760]
* DICPUDRAFT_91310: hypothetical protein [K05760]
* DICPUDRAFT_27977: hypothetical protein [K13708]
* DICPUDRAFT_46175: hypothetical protein [K17260]
* DICPUDRAFT_50380: hypothetical protein [K18584]
* DICPUDRAFT_87126: hypothetical protein [K23612]

This pathway is Bacterial invasion of epithelial cells - Dictyostelium purpureum (cellular slime mold).
KEGG pathway dpp05100
Class: Human Diseases > Infectious disease: bacterial
